Protoporphyrin-IX biosynthesis in Pseudorhizobium flavum

Class: Porphyrin-containing compound metabolism. Proteins placed by automatic annotation (unreviewed entries).

Sub-pathway: 5-aminolevulinate from glycine
Step 1 of 1: 5-aminolevulinate synthase (EC 2.3.1.37). Genes: HNQ75_002061 (A0A7W9YZT3)
  succinyl-CoA + glycine + H(+) = 5-aminolevulinate + CO2 + CoA [RHEA:12921]

Sub-pathway: coproporphyrinogen-III from 5-aminolevulinate
Step 1 of 4: porphobilinogen synthase (EC 4.2.1.24). Genes: HNQ75_001048 (A0A7W9YVI0)
  2 5-aminolevulinate = porphobilinogen + 2 H2O + H(+) [RHEA:24064]
Step 2 of 4: hydroxymethylbilane synthase (EC 2.5.1.61). Genes: hemC (HNQ75_002106, A0A7W9YZW3)
  4 porphobilinogen + H2O = hydroxymethylbilane + 4 NH4(+) [RHEA:13185]
Step 3 of 4: uroporphyrinogen-III synthase (EC 4.2.1.75). Genes: HNQ75_002107 (A0A7W9YXB9)
  hydroxymethylbilane = uroporphyrinogen III + H2O [RHEA:18965]
Step 4 of 4: uroporphyrinogen decarboxylase (EC 4.1.1.37). Genes: hemE (HNQ75_003411, A0A7W9Z0N4)
  uroporphyrinogen III + 4 H(+) = coproporphyrinogen III + 4 CO2 [RHEA:19865]

Sub-pathway: protoporphyrinogen-IX from coproporphyrinogen-III (AdoMet route)
Step 1 of 1: coproporphyrinogen dehydrogenase (EC 1.3.98.3). Genes: HNQ75_002246 (A0A7W9YZ43)
  coproporphyrinogen III + 2 S-adenosyl-L-methionine = protoporphyrinogen IX + 2 5'-deoxyadenosine + 2 L-methionine + 2 CO2 [RHEA:15425]

Sub-pathway: protoporphyrinogen-IX from coproporphyrinogen-III (O2 route)
Step 1 of 1: coproporphyrinogen oxidase (EC 1.3.3.3). Genes: hemF (HNQ75_000411, A0A7W9YU65)
  coproporphyrinogen III + O2 + 2 H(+) = protoporphyrinogen IX + 2 CO2 + 2 H2O [RHEA:18257]

Sub-pathway: protoporphyrin-IX from protoporphyrinogen-IX
Step 1 of 1. Genes: HNQ75_003410 (A0A7W9YZT4), HNQ75_003269 (A0A7W9YZT8), HNQ75_001432 (A0A7X0DC42)
  protoporphyrinogen IX + 3 A = protoporphyrin IX + 3 AH2 [RHEA:62000]
